# Redox homeostasis > ascorbate-based redox regulation > ascorbate metabolism > L-galactose biosynthesis pathway > L-galactose-1-phosphate phosphatase (VTC4)

Organism: Olea europaea
Source: MapMan bin assignment (PLAZA 5.0)

Genes assigned to this bin (2):
- Oeu016816.1
- Oeu052871.1

Identifier: 10.5.6.1.6
Parent bin: Redox homeostasis > ascorbate-based redox regulation > ascorbate metabolism > L-galactose biosynthesis pathway
